N-acetylmuramate degradation in Promicromonospora sukumoe

Class: Amino-sugar metabolism. Proteins placed by automatic annotation (unreviewed entries).

Member: N-acetylmuramic acid 6-phosphate etherase (EC 4.2.1.126). Genes: murQ (FHX71_003754, A0A7W3JBH7)
  N-acetyl-D-muramate 6-phosphate + H2O = N-acetyl-D-glucosamine 6-phosphate + (R)-lactate [RHEA:26410]
